Riboflavin biosynthesis in Methylobacillus flagellatus KT

Class: Cofactor biosynthesis. Proteins placed by automatic annotation (unreviewed entries).

Sub-pathway: 2-hydroxy-3-oxobutyl phosphate from D-ribulose 5-phosphate
Step 1 of 1: 3,4-dihydroxy-2-butanone-4-phosphate synthase (EC 4.1.99.12). Genes: ribB (Mfla_2098, Q1GZH2)
  D-ribulose 5-phosphate = (2S)-2-hydroxy-3-oxobutyl phosphate + formate + H(+) [RHEA:18457]

Sub-pathway: 5-amino-6-(D-ribitylamino)uracil from GTP
Step 1 of 4: GTP cyclohydrolase II (EC 3.5.4.25). Genes: ribA (Mfla_1358, Q1H1L1)
  GTP + 4 H2O = 2,5-diamino-6-hydroxy-4-(5-phosphoribosylamino)-pyrimidine + formate + 2 phosphate + 3 H(+) [RHEA:23704]
Step 2 of 4: diaminohydroxyphosphoribosylaminopyrimidine deaminase (EC 3.5.4.26); 5-amino-6-(5-phosphoribosylamino)uracil reductase (EC 1.1.1.193). Genes: Mfla_1915 (Q1H005)
  2,5-diamino-6-hydroxy-4-(5-phosphoribosylamino)-pyrimidine + H2O + H(+) = 5-amino-6-(5-phospho-D-ribosylamino)uracil + NH4(+) [RHEA:21868]
  5-amino-6-(5-phospho-D-ribitylamino)uracil + NADP(+) = 5-amino-6-(5-phospho-D-ribosylamino)uracil + NADPH + H(+) [RHEA:17845]
